One subsystem of Path2Models BMID000000140283, a genome-scale metabolic model of Listeria ivanovii (strain ATCC BAA-678 / PAM 55): 19 reactions and 41 genes.
The model assigns no subsystems; reactions are grouped by the KEGG pathway of their KEGG reaction, so a group may be only a fragment of its pathway. Arrows are two-way because the pipeline did not curate directions.

reaction | equation | compartment | EC | gene rule | PMID
D-fructose-1,6-bisphosphate D-glyceraldehyde-3-phosphate-lyase (glycerone-phosphate-forming) | D-fructofuranose 1,6-bisphosphate(4-) ⇌ D-glyceraldehyde 3-phosphate + glycerone phosphate | intracellular | 4.1.2.13 | LIV_0293 or LIV_2125 or LIV_2126 or LIV_2470 | -
D-glyceraldehyde-3-phosphate aldose-ketose-isomerase | glycerone phosphate ⇌ D-glyceraldehyde 3-phosphate | intracellular | 5.3.1.1 | LIV_2362 | -
D-Fructose 1-phosphate D-glyceraldehyde-3-phosphate-lyase | D-glyceraldehyde + glycerone phosphate ⇌ D-fructofuranose 1-phosphate(2-) | intracellular | 4.1.2.13 | LIV_0293 or LIV_2125 or LIV_2126 or LIV_2470 | -
Protein-N(pai)-phosphohistidine:sugar N(pai)-phosphotransferase | 2 H(+) + Protein histidine + D-fructofuranose 1-phosphate(2-) ⇌ beta-D-fructofuranose + Protein N(pi)-phospho-L-histidine | intracellular | 2.7.1.69 | LIV_0291 or LIV_0292 or LIV_0577 or LIV_2127 or LIV_2128 or LIV_2129 or LIV_2257 | -
Protein-N(pai)-phosphohistidine:sugar N(pai)-phosphotransferase | 2 H(+) + D-mannopyranose 6-phosphate(2-) + Protein histidine ⇌ D-mannopyranose + Protein N(pi)-phospho-L-histidine | intracellular | 2.7.1.69 | LIV_0087 or LIV_0088 or LIV_0089 or LIV_0211 or LIV_0212 or LIV_0213 or LIV_0715 or LIV_0716 or LIV_0717 or LIV_0718 or LIV_1978 or LIV_1981 or LIV_1982 or LIV_1983 | -
Protein-N(pai)-phosphohistidine:sugar N(pai)-phosphotransferase | 2 H(+) + D-glucitol 6-phosphate + Protein histidine ⇌ D-glucitol + Protein N(pi)-phospho-L-histidine | intracellular | 2.7.1.69 | LIV_0468 or LIV_0469 or LIV_0470 | -
ATP:D-mannose 6-phosphotransferase | H(+) + D-mannopyranose 6-phosphate(2-) + ADP ⇌ D-mannopyranose + ATP | intracellular | 2.7.1.1, 2.7.1.7 | LIV_0087 or LIV_0088 or LIV_0089 or LIV_0211 or LIV_0212 or LIV_0213 or LIV_0715 or LIV_0716 or LIV_0717 or LIV_0718 or LIV_1978 or LIV_1981 or LIV_1982 or LIV_1983 | -
alpha-D-Glucose aldose-ketose-isomerase | alpha-D-glucose ⇌ beta-D-fructofuranose | intracellular | 5.3.1.5 | LIV_0505 | -
ATP:D-fructose 6-phosphotransferase | H(+) + ADP + beta-D-fructofuranose 6-phosphate(2-) ⇌ beta-D-fructofuranose + ATP | intracellular | 2.7.1.1, 2.7.1.4 | LIV_0747 | -
ATP:D-fructose 1-phosphotransferase | H(+) + ADP + D-fructofuranose 1-phosphate(2-) ⇌ beta-D-fructofuranose + ATP | intracellular | 2.7.1.3 | LIV_0291 or LIV_0292 or LIV_0577 or LIV_2127 or LIV_2128 or LIV_2129 or LIV_2257 | -
ATP:D-fructose-1-phosphate 6-phosphotransferase | H(+) + D-fructofuranose 1,6-bisphosphate(4-) + ADP ⇌ ATP + D-fructofuranose 1-phosphate(2-) | intracellular | 2.7.1.56 | LIV_2082 or LIV_2258 | -
L-Fuculose-1-phosphate lactaldehyde-lyase | (S)-lactaldehyde + glycerone phosphate ⇌ L-fuculose 1-phosphate(2-) | intracellular | 4.1.2.17 | LIV_0080 or LIV_2081 | -
ATP:D-fructose-6-phosphate 1-phosphotransferase | H(+) + D-fructofuranose 1,6-bisphosphate(4-) + ADP ⇌ ATP + beta-D-fructofuranose 6-phosphate(2-) | intracellular | 2.7.1.11 | LIV_1527 or LIV_0768 | -
D-Fructose-1,6-bisphosphate 1-phosphohydrolase | H2O + D-fructofuranose 1,6-bisphosphate(4-) ⇌ beta-D-fructofuranose 6-phosphate(2-) + phosphate | intracellular | 3.1.3.11 | LIV_0768 or LIV_1527 | -
D-mannose-6-phosphate aldose-ketose-isomerase | beta-D-fructofuranose 6-phosphate(2-) ⇌ D-mannopyranose 6-phosphate(2-) | intracellular | 5.3.1.8 | LIV_2101 | -
D-mannose 6-phosphate 1,6-phosphomutase | alpha-D-mannose 1-phosphate(2-) ⇌ D-mannopyranose 6-phosphate(2-) | intracellular | 5.4.2.8 | LIV_0803 | -
diphosphate:D-fructose-6-phosphate 1-phosphotransferase | H(+) + D-fructofuranose 1,6-bisphosphate(4-) + phosphate ⇌ diphosphate(3-) + beta-D-fructofuranose 6-phosphate(2-) | intracellular | 2.7.1.90 | LIV_0768 or LIV_1527 | -
ATP:L-rhamnulose 1-phosphotransferase | H(+) + L-rhamnulose 1-phosphate(2-) + ADP ⇌ L-rhamnulose + ATP | intracellular | 2.7.1.5 | LIV_0081 | -
L-fucose aldose-ketose-isomerase | L-fuculose ⇌ L-fucose | intracellular | 5.3.1.25, 5.3.1.3 | LIV_0083 | -

Genes: LIV_0293, LIV_2125, LIV_2126, LIV_2470, LIV_2362, LIV_1527, LIV_0768, LIV_0291, LIV_0292, LIV_0577, LIV_2127, LIV_2128, LIV_2129, LIV_2257, LIV_0505, LIV_0087, LIV_0088, LIV_0089, LIV_0211, LIV_0212, LIV_0213, LIV_0715, LIV_0716, LIV_0717, LIV_0718, LIV_1978, LIV_1981, LIV_1982, LIV_1983, LIV_0747, LIV_2101, LIV_0803, LIV_0468, LIV_0469, LIV_0470, LIV_2082, LIV_2258, LIV_0081, LIV_0080, LIV_2081, LIV_0083

Subsystem: Fructose and mannose metabolism